One subsystem of EMBL GEMs Ilumatobacter coccineus YM16 304, a genome-scale metabolic model of Ilumatobacter coccineus YM16 304: 7 reactions and 8 genes.
The model file names no subsystems; reactions are grouped by the subsystem or pathway that their identifiers have in BiGG, VMH, KEGG or MetaCyc, so a group may be only a fragment of its pathway.

1. L-alanine dehydrogenase, EC 1.4.1.1
   L-Alanine + H2O + NAD+ → H+ + NADH + Ammonium + Pyruvate  (cytosol)
   Genes: WP_015441805.1

2. Carboxyspermidine dehydrogenase, EC 1.5.1.43
   L-Aspartate 4-semialdehyde + H+ + NADPH + Putrescine → H2O + NADP+ + Carboxyspermidine  (cytosol)
   Genes: WP_015442124.1

3. Carboxynorspermidine decarboxylase, EC 4.1.1.96
   H+ + Carboxyspermidine → CO2 + Spermidine  (cytosol)
   Genes: WP_015442123.1

4. Phenylacetate-CoA ligase (indoleacetate)
   ATP + CoA + Indole 3 acetate → AMP + Diphosphate + S-2-(indol-3-yl)acetyl-CoA  (cytosol)

5. Pyridoxal-5-phosphate synthase
   Glyceraldehyde 3-phosphate + L-Glutamine + Alpha-D-Ribose 5-phosphate → L-Glutamate + H+ + 3 H2O + Phosphate + Pyridoxal 5'-phosphate  (cytosol)
   Genes: WP_015441543.1 and WP_015441544.1

6. Ornithine transacetylase, EC 2.3.1.35
   N2-Acetyl-L-ornithine + L-Glutamate ⇌ N-Acetyl-L-glutamate + Ornithine  (cytosol)
   Genes: WP_015442534.1 or WP_051071606.1

7. PUTA3, EC 1.2.1.88
   L-Glutamate 5-semialdehyde + H2O + NAD+ → L-Glutamate + 2 H+ + NADH  (cytosol)
   Genes: WP_015439735.1

Genes: WP_015441805.1, WP_015442123.1, WP_015442124.1, WP_015442534.1, WP_051071606.1, WP_015441543.1, WP_015441544.1, WP_015439735.1

Subsystem: Amino Acid Metabolism